Nutrient uptake > nitrogen assimilation > systemic nitrogen signalling > CEP-receptor kinase (CEPR)
Miscanthus sinensis, MapMan bin assignment (PLAZA 5.0)

Identifier: 25.1.1.2
Parent bin: Nutrient uptake > nitrogen assimilation > systemic nitrogen signalling

Genes assigned to this bin (6):
Misin14G152900, Misin10G072000, MisinT545700, Misin06G344800, Misin05G350500, Misin09G090600
